RNA polymerase - Marinilongibacter aquaticus
KEGG pathway maqa03020
Organism: Marinilongibacter aquaticus (Prokaryotes > Bacteria > Bacteroidota > Marinilongibacter)
Projected from a reference pathway through KEGG orthologs, so not all of it need apply to this organism.
Only part of this genome's gene assignments is listed here.
Class: Genetic Information Processing > Transcription

## Genes
  rpoB (LAG90_09910): DNA-directed RNA polymerase subunit beta [K03043; EC 2.7.7.6]
  rpoC (LAG90_09905): DNA-directed RNA polymerase subunit beta' [K03046; EC 2.7.7.6]
